A KEGG organism pathway
Organism: Oxynema acuminatum (Prokaryotes > Bacteria > Cyanobacteriota > Oxynema)
The steps and any description are KEGG's general ones. This genome's genes are matched to them by orthology.

Reactions:
  UDP-N-acetyl-alpha-D-glucosamine => UDP-3-O-(3-hydroxytetradecanoyl)-N-acetylglucosamine. (3R)-3-Hydroxytetradecanoyl-[acyl-carrier protein] + UDP-N-acetyl-alpha-D-glucosamine <=> Acyl-carrier protein + UDP-3-O-(3-hydroxytetradecanoyl)-N-acetylglucosamine (R04567, EC 2.3.1.129). Catalysed by UDP-N-acetylglucosamine acyltransferase: Oscil6304_5971.
  UDP-3-O-(3-hydroxytetradecanoyl)-N-acetylglucosamine => UDP-3-O-(3-hydroxytetradecanoyl)-D-glucosamine. UDP-3-O-(3-hydroxytetradecanoyl)-N-acetylglucosamine + H2O <=> UDP-3-O-(3-hydroxytetradecanoyl)-D-glucosamine + Acetate (R04587, EC 3.5.1.108). Catalysed by UDP-3-O-[3-hydroxymyristoyl] N-acetylglucosamine deacetylase: Oscil6304_5969.
  UDP-3-O-(3-hydroxytetradecanoyl)-D-glucosamine => UDP-2,3-bis(3-hydroxytetradecanoyl)glucosamine. UDP-3-O-(3-hydroxytetradecanoyl)-D-glucosamine + (3R)-3-Hydroxytetradecanoyl-[acyl-carrier protein] <=> UDP-2,3-bis(3-hydroxytetradecanoyl)glucosamine + Acyl-carrier protein (R04550, EC 2.3.1.191). Catalysed by UDP-3-O-[3-hydroxymyristoyl] glucosamine N-acyltransferase: Oscil6304_2418.
  UDP-2,3-bis(3-hydroxytetradecanoyl)glucosamine + Lipid X => Lipid A disaccharide. UDP-2,3-bis(3-hydroxytetradecanoyl)glucosamine + Lipid X <=> UDP + Lipid A disaccharide (R04606, EC 2.4.1.182). Catalysed by lipid-A-disaccharide synthase: Oscil6304_5972.

Compounds on the reference map, across all species:
UDP-N-acetyl-alpha-D-glucosamine; Acyl-carrier protein; 3-Deoxy-D-manno-octulosonate; Octadecanoyl-[acyl-carrier protein]; CMP-3-deoxy-D-manno-octulosonate; UDP-2,3-bis(3-hydroxytetradecanoyl)glucosamine; UDP-3-O-(3-hydroxytetradecanoyl)-N-acetylglucosamine; Lipid X; 2,3,2'3'-Tetrakis(3-hydroxytetradecanoyl)-D-glucosaminyl-1,6-beta-D-glucosamine 1,4'-bisphosphate; Lipid A disaccharide; Dodecanoyl-[acyl-carrier protein]; Tetradecanoyl-[acp]; UDP-3-O-(3-hydroxytetradecanoyl)-D-glucosamine; 3-Deoxy-D-manno-octulosonyl-lipid IV(A); KDO2-lipid IVA; KDO2-lipid A; Lauroyl-KDO2-lipid IV(A); ADP-L-glycero-beta-D-manno-heptose; Undecaprenyl phosphate alpha-L-Ara4N; 4-O-Phospho-alpha-Kdo-(2->6)-lipid IVA; Lipid IIA; alpha-Kdo-(2->4)-alpha-Kdo-(2->6)-[4-P-L-Ara4N]-lipid A; (9Z)-Hexadec-9-enoyl-KDO2-lipid IV(A); KDO2-lipid A 1-diphosphate; PEtN-KDO2-lipid A; KDO2-lipid A 1-(2-aminoethyl diphosphate); KDO2-lipid A 1,4'-bis(2-aminoethyl diphosphate); Lipid IVB; Deacyl-lipid IVB; Deacyl-lipid IVA; H. pylori KDO2-lipid A; Palmitoleoyl-myristoyl-KDO2-lipid A; 3'-O-Deacylated KDO2-lipid A; C16-KDO2-lipid A; 1-Dephospho-KDO2-lipid A; 1-PEtN-KDO2-lipid A; 1-PEtN-KDO-lipid A; 4'-Dephosphorylated 1-PEtN-KDO-lipid A; H. pylori KDO-lipid A; Stearoyl-KDO2-lipid IVA; Lipid IIB; (S)-2-Hydroxymyristate-modified lipid A; H. pylori KDO2-lipid IVA

The pathway described above: Lipopolysaccharide biosynthesis - Oxynema acuminatum
KEGG pathway oac00540
Class: Metabolism > Glycan biosynthesis and metabolism

Lipopolysaccharide (LPS) is the major component of the outer membrane of Gram-negative bacteria consisting of three domains: a hydrophobic anchor called lipid A, a non-repeating core oligosaccharide (OS) and a repetitive glycan polymer called O-antigen or O-polysaccharide (O-PS). The enzymes for the biosynthesis of lipid A are well conserved among Gram-negative bacterial species. The core OS connecting lipid A with O-antigen is divided into inner and outer parts. Five core types, K-12 and R1-R4, are identified in Escherichia coli, with the common inner part composed of Kdo (ketodeoxyoctulosonic acid) and Hep (heptose) residues and the outer part made of various sugar residues. O-antigen is the most variable part used for serotyping of pathogenic Escherichia coli, where about 170 types are known. All three domains are involved in toxicity, pathogenicity, antimicrobial resistance and other activities.

Related pathways:
  Amino sugar and nucleotide sugar metabolism; Biosynthesis of various nucleotide sugars
